Pathway: Nitrotoluene degradation - Streptomyces xanthophaeus
KEGG pathway sxt00633
Organism: Streptomyces xanthophaeus (Prokaryotes > Bacteria > Actinomycetota > Streptomyces)
Genes are placed on KEGG's reference pathway by orthology. The organism may not use every step.
Class: Metabolism > Xenobiotics biodegradation and metabolism

[Reactions]
- Trinitrotoluene => 4-Hydroxylamino-2,6-dinitrotoluene. Trinitrotoluene + 2 NADPH + 2 H+ <=> 4-Hydroxylamino-2,6-dinitrotoluene + 2 NADP+ + H2O (R08014, EC 1.-.-.-). Catalysed by N-ethylmaleimide reductase: nemA (KPP03845_100714).
- 2,4-Diamino-6-nitrotoluene <=> 2,4-Diamino-6-hydroxylaminotoluene (R08034, EC 1.12.99.6). Catalysed by hydrogenase large subunit: KPP03845_106827; hydrogenase small subunit: KPP03845_106826.
- Trinitrotoluene => 4-Hydroxylamino-2,6-dinitrotoluene. Trinitrotoluene + 2 NADH + 2 H+ <=> 4-Hydroxylamino-2,6-dinitrotoluene + 2 NAD+ + H2O (R08017, EC 1.-.-.-). Catalysed by N-ethylmaleimide reductase: nemA.
- Trinitrotoluene => 2-Hydroxylamino-4,6-dinitrotoluene. Trinitrotoluene + 2 NADH + 2 H+ <=> 2-Hydroxylamino-4,6-dinitrotoluene + 2 NAD+ + H2O (R08042, EC 1.-.-.-). Catalysed by N-ethylmaleimide reductase: nemA.
